Organism: Sorghum bicolor
Source: MapMan bin assignment (PLAZA 5.0)

Genes assigned to this bin (2):
- Sobic.K007900
- LOC8155292 (deoxyribodipyrimidine photo-lyase)

MapMan bin: DNA damage response > photoreactivation > class II photolyase (PHR1)
Identifier: 14.9.2
Parent bin: DNA damage response > photoreactivation
